RNA biosynthesis > transcriptional regulation > transcription factor (MADS/AGL)
Physcomitrium patens, MapMan bin assignment (MapMan store resource 542)

Identifier: 15.5.14
Parent bin: RNA biosynthesis > transcriptional regulation

Genes assigned to this bin (24):
pp3c12_22500v3.1 pp3c12_22890v3.1 pp3c13_24590v3.1 pp3c14_14900v3.1 pp3c14_22180v3.1 pp3c16_12230v3.1 pp3c16_19170v3.1 pp3c17_13070v3.1 pp3c17_24040v3.1 pp3c17_5920v3.1 pp3c1_30500v3.1 pp3c1_39760v3.1 pp3c1_39780v3.1 pp3c25_6940v3.1 pp3c3_31770v3.1 pp3c3_31810v3.1 pp3c3_31980v3.1 pp3c3_33360v3.1 pp3c3_33370v3.1 pp3c4_3820v3.1 pp3c4_540v3.1 pp3c8_6890v3.1 pp3c8_6920v3.1 pp3c9_1370v3.1
